# Oxidative phosphorylation - Thermodesulfovibrio yellowstonii
KEGG pathway tye00190
Organism: Thermodesulfovibrio yellowstonii (Prokaryotes > Bacteria > Nitrospirota > Thermodesulfovibrio)
The steps and any description are KEGG's general ones. This genome's genes are matched to them by orthology.
Class: Metabolism > Energy metabolism

Reactions:
- Succinate + Quinone => Fumarate + Hydroquinone. Quinone + Succinate <=> Hydroquinone + Fumarate (R02164, EC 1.3.5.1). Catalysed by succinate dehydrogenase flavoprotein subunit: sdhA (THEYE_A0770); succinate dehydrogenase iron-sulfur subunit: THEYE_A0771; succinate dehydrogenase cytochrome b subunit: THEYE_A0772; succinate dehydrogenase membrane anchor subunit: THEYE_A0773.
- Ubiquinone + NADH + H+ => Ubiquinol + NAD+. Ubiquinone + NADH + H+ + 4 H+ <=> Ubiquinol + NAD+ + 4 H+ (R11945, EC 7.1.1.2). Catalysed by NADH-quinone oxidoreductase subunit A: THEYE_A1123, THEYE_A0911; NADH-quinone oxidoreductase subunit B: THEYE_A1126, THEYE_A0912; NADH-quinone oxidoreductase subunit C: THEYE_A0913, THEYE_A1122; NADH-quinone oxidoreductase subunit D: nuoD1 (THEYE_A0914); NADH-quinone oxidoreductase subunit H: THEYE_A0915, THEYE_A1121; NADH-quinone oxidoreductase subunit I: THEYE_A1124; NADH-quinone oxidoreductase subunit J: THEYE_A0917, THEYE_A1120; NADH-quinone oxidoreductase subunit K: THEYE_A1119, THEYE_A0918; NADH-quinone oxidoreductase subunit L: THEYE_A0919; NADH-quinone oxidoreductase subunit M: THEYE_A0920, THEYE_A1115; NADH-quinone oxidoreductase subunit N: THEYE_A0921, THEYE_A1114; NADH dehydrogenase (ubiquinone) Fe-S protein 2: nuoD2 (THEYE_A1125); NADH dehydrogenase (ubiquinone) Fe-S protein 8: THEYE_A0916.

Other genes on the map:
- THEYE_A1159: menaquinol-Cytochrome c reductase cytochrome b subunit [K03887; EC 7.1.1.8]
- THEYE_A1307: cytochrome D ubiquinol oxidase subunit I [K00425; EC 7.1.1.7]
- cydB (THEYE_A1308): cytochrome D ubiquinol oxidase, subunit II [K00426; EC 7.1.1.7]
- atpA (THEYE_A0239): ATP synthase F1, alpha subunit [K02111; EC 7.1.2.2, 7.2.2.1]
- atpD (THEYE_A0241): ATP synthase F1, beta subunit [K02112; EC 7.1.2.2, 7.2.2.1]
- atpG (THEYE_A0240): ATP synthase F1, gamma subunit [K02115]
- atpH (THEYE_A0238): ATP synthase F1, delta subunit [K02113]
- atpC (THEYE_A0242): ATP synthase F1, epsilon subunit [K02114]
- atpB (THEYE_A1530): ATP synthase F0, A subunit [K02108]
- THEYE_A0236: ATP synthase B' chain, putative [K02109]
- atpF (THEYE_A0237): ATP synthase F0, B subunit [K02109]
- THEYE_A1529: ATP synthase C chain [K02110]
- THEYE_A0299: hypothetical protein [K02107]
- THEYE_A1014: manganese-dependent inorganic pyrophosphatase [K15986; EC 3.6.1.1]

Modules complete in this genome:
- Succinate dehydrogenase, prokaryotes (M00149)
- F-type ATPase, prokaryotes and chloroplasts (M00157)
